Carbohydrate-active enzymes of one genome, by CAZy family (locus or protein name [GenBank protein]).
Glycoside Hydrolases (GH) in 43 proteins; GlycosylTransferases (GT) in 42 proteins; Carbohydrate Esterases (CE) in 6 proteins; Carbohydrate-Binding Modules (CBM) in 8 proteins

GH1
  RG46_13675 [APK58108.1]
  RG46_02275 [APK56020.1]
  RG46_19695 [APK59936.1]
  RG46_20800 [APK59945.1]
GH2
  RG46_07710 (LacZ) [APK57014.1]
  RG46_21805 (EbgA) [APK59602.1]
  RG46_14090 [APK58181.1]
GH3
  RG46_11655 [APK57734.1]
  RG46_16970 [APK58714.1]
GH4
  RG46_02065 (fragment) [APK55980.1]
  RG46_14705 [APK58295.1]
  RG46_04390 [APK56401.1]
GH8
  RG46_01215 [APK55817.1]
GH13
  RG46_15940 [APK58530.1]
  RG46_01475 (MalS) [APK55865.1]
  RG46_12640 [APK57915.1]
  RG46_05050 [APK56525.1]
GH23
  RG46_19035 [APK59103.1]
  RG46_12000 (EmtA) [APK57798.1]
  RG46_21190 (MltC) [APK59488.1]
  RG46_05755 [APK56653.1]
GH23+CBM50+CBM50
  RG46_06880 (MltD) [APK56861.1]
GH25
  RG46_16805 [APK58682.1]
GH31
  RG46_01910 [APK55952.1]
GH32
  RG46_18055 [APK58923.1]
GH37
  RG46_01150 (TreF) [APK55807.1]
  RG46_12020 (TreA) [APK57801.1]
GH38
  RG46_09670 [APK57371.1]
GH63
  RG46_21825 [APK59606.1]
GH65
  RG46_12675 [APK57921.1]
GH73
  RG46_11525 (FlgJ) [APK57709.1]
  RG46_01470 [APK55864.1]
GH77
  RG46_00610 (MalQ) [APK55704.1]
GH102
  RG46_20215 (MltA) [APK59310.1]
GH103
  RG46_19620 [APK59196.1]
GH186
  RG46_11360 (MdoG) [APK57677.1]
  RG46_13055 (MdoD) [APK57993.1]
GHnc
  RG46_20430 (fragment) [APK59349.1]
  RG46_11605 [APK57724.1]
GT2
  wbhU (fragment) [AFC91431.1]
  RG46_16610 [APK58643.1]
  RG46_11365 [APK59869.1]
  RG46_17570 [APK58829.1]
  RG46_01225 (BcsA) [APK55819.1]
  RG46_11220 [APK57654.1]
  RG46_01715 [APK55913.1]
  RG46_16590 [APK58639.1]
  RG46_07790 [APK57028.1]
  RG46_16505 [APK58623.1]
GT2+GT25
  RG46_07115 [APK56902.1]
GT4
  RG46_01755 [APK55921.1]
  RG46_16565 [APK58634.1]
  RG46_16535 [APK58628.1]
  RG46_01780 [APK55926.1]
GT5
  RG46_00685 (GlgA) [APK55718.1]
GT8
  RG46_01770 [APK55924.1]
  RG46_01760 [APK55922.1]
GT9
  RG46_01745 [APK55919.1]
  RG46_01740 [APK55918.1]
  RG46_01785 [APK55927.1]
GT19
  RG46_06725 (LpxB) [APK56835.1]
GT20
  RG46_15535 [APK58454.1]
GT26
  RG46_02660 [APK56089.1]
GT28
  RG46_06270 (MurG) [APK56749.1]
GT30
  RG46_01790 [APK55928.1]
GT35
  RG46_00680 [APK55717.1]
  RG46_00615 [APK55705.1]
GT51
  RG46_06570 (MrcB) [APK56805.1]
  RG46_00505 (MrcA) [APK55685.1]
  RG46_18840 [APK59066.1]
  RG46_22475 (MtgA) [APK59727.1]
GT56
  RG46_02650 [APK56087.1]
GT83
  RG46_17585 (ArnT) [APK58832.1]
GT119
  RG46_09190 [APK57286.1]
  RG46_06265 [APK56748.1]
GT120
  RG46_02655 [APK56088.1]
GT121
  RG46_01750 [APK55920.1]
GT130
  wzy [AFC91432.1]
GT135
  RG46_16500 [APK58622.1]
GTnc
  RG46_16600 [APK58641.1]
CE4+GH153
  RG46_11225 (PgaB) [APK57655.1]
CE8
  RG46_09890 [APK57407.1]
CE9
  RG46_09385 (NagA) [APK57318.1]
  RG46_22105 [APK59658.1]
CE11
  RG46_06300 (LpxC) [APK56755.1]
CEnc
  RG46_05240 [APK59815.1]
CBM34+GH13
  RG46_07980 [APK57063.1]
CBM48+GH13
  RG46_00700 [APK55721.1]
  RG46_00695 [APK55720.1]
CBM50
  RG46_20615 [APK59380.1]
  RG46_19850 (NlpD) [APK59238.1]
  RG46_19440 [APK59166.1]
  RG46_15340 [APK58417.1]

Name of this entry: Escherichia coli H3.